Coenzyme F420 biosynthesis in Nocardia alba

Class: Cofactor biosynthesis. Proteins placed by automatic annotation (unreviewed entries).

Member: 2-phospho-L-lactate transferase (EC 2.7.8.28). Genes: fbiA (DFR71_0649, A0A4R1FX51)
  enolpyruvoyl-2-diphospho-5'-guanosine + 7,8-didemethyl-8-hydroxy-5-deazariboflavin = dehydro coenzyme F420-0 + GMP + H(+) [RHEA:27510]
Member: phosphoenolpyruvate guanylyltransferase (EC 2.7.7.105). Genes: fbiD (DFR71_0235, A0A4R1FZJ1)
  phosphoenolpyruvate + GTP + H(+) = enolpyruvoyl-2-diphospho-5'-guanosine + diphosphate [RHEA:30519]
Member: coenzyme F420-0:L-glutamate ligase (EC 6.3.2.31); coenzyme F420-1:gamma-L-glutamate ligase (EC 6.3.2.34); dehydro coenzyme F420 reductase (EC 1.3.8.17). Genes: fbiB (DFR71_0648, A0A4R1FW53)
  oxidized coenzyme F420-0 + GTP + L-glutamate = oxidized coenzyme F420-1 + GDP + phosphate + H(+) [RHEA:30555]
  oxidized coenzyme F420-1 + GTP + L-glutamate = oxidized coenzyme F420-2 + GDP + phosphate + H(+) [RHEA:30523]
  oxidized coenzyme F420-0 + FMN + H(+) = dehydro coenzyme F420-0 + FMNH2 [RHEA:60360]
